Sulfur metabolism in Shewanella violacea DSS12
Subsystem of EMBL GEMs Shewanella violacea DSS12, a genome-scale metabolic model of Shewanella violacea DSS12. It holds 3 reactions and 3 genes.
The model file names no subsystems; reactions are grouped by the subsystem or pathway that their identifiers have in BiGG, VMH, KEGG or MetaCyc, so a group may be only a fragment of its pathway.

- Reduced FMN + O2 + Taurine → Aminoacetaldehyde + FMN + H+ + H2O + Sulfite in the cytosol. FMNH2 dependent monooxygenase, no gene assigned.
- Aminoacetaldehyde + H2O + Nicotinamide adenine dinucleotide → Glycine + 2 H+ + Nicotinamide adenine dinucleotide - reduced in the cytosol. Aminoacetaldehyde oxidation, encoded by WP_013051364.1.
- 5 H+ + 3 Nicotinamide adenine dinucleotide phosphate - reduced + Sulfite → 3 H2O + Hydrogen sulfide + 3 Nicotinamide adenine dinucleotide phosphate in the cytosol. Sulfite reductase (NADPH2) (EC 1.8.1.2), encoded by WP_013049860.1 and WP_013049861.1.